A KEGG organism pathway
Organism: Dysgonomonas sp. HDW5A (Prokaryotes > Bacteria > Bacteroidota > Dysgonomonas)
Derived from the reference map by orthology, which does not show that the pathway is active here.

Reactions:
* Phosphatidylcholine => (9Z,12Z,15Z)-Octadecatrienoic acid. Phosphatidylcholine + H2O <=> 1-Acyl-sn-glycero-3-phosphocholine + (9Z,12Z,15Z)-Octadecatrienoic acid (R07859, EC 3.1.1.4). Catalysed by phospholipase A1/A2: G7050_10600.
* Phosphatidylcholine => (9Z,12Z,15Z)-Octadecatrienoic acid. Phosphatidylcholine + H2O <=> 2-Acyl-sn-glycero-3-phosphocholine + (9Z,12Z,15Z)-Octadecatrienoic acid (R07860, EC 3.1.1.32). Catalysed by phospholipase A1/A2: G7050_10600.

This pathway is alpha-Linolenic acid metabolism - Dysgonomonas sp. HDW5A.
KEGG pathway dys00592
Class: Metabolism > Lipid metabolism
